# Phytohormone action > signalling peptides > NCRP (non-cysteine-rich-peptide) category > TDL-peptide activity > TDL-peptide receptor (EMS1/MSP1)

Organism: Solanum lycopersicum
Source: MapMan bin assignment (PLAZA 5.0)

Genes assigned to this bin (2):
- LOC101247164 (leucine-rich repeat receptor protein kinase MSP1-like)
- Solyc03g026040.4

Identifier: 11.10.1.7.2
Parent bin: Phytohormone action > signalling peptides > NCRP (non-cysteine-rich-peptide) category > TDL-peptide activity
